MapMan bin: RNA biosynthesis > RNA polymerase I-dependent transcription > TFIf basal transcription factor heterodimer > small subunit
Species: Davidia involucrata
Database: MapMan bin assignment (PLAZA 5.0)
Identifier: 15.2.5.1
Parent bin: RNA biosynthesis > RNA polymerase I-dependent transcription > TFIf basal transcription factor heterodimer

Genes assigned to this bin (2):
- Dinv16498
- Dinv35828
